MapMan bin: Nutrient uptake > phosphorus assimilation > phosphate uptake > phosphate transporter trafficking factor (PHF1)
Species: Elaeis guineensis
Database: MapMan bin assignment (PLAZA 5.0)
Identifier: 25.3.2.3
Parent bin: Nutrient uptake > phosphorus assimilation > phosphate uptake

Genes assigned to this bin (3):
- p5.00_sc00027_p0061
- p5.00_sc00001_p0925
- p5.00_sc00031_p0084
